Pathway: Aminoacyl-tRNA biosynthesis - Hordeum vulgare subsp. vulgare (domesticated barley)
KEGG pathway hvg00970
Organism: Hordeum vulgare subsp. vulgare (domesticated barley) (Eukaryotes > Plants > Monocots > Grass family)
The steps and any description are KEGG's general ones. This genome's genes are matched to them by orthology.
Class: Genetic Information Processing > Translation

## Reactions
- L-Arginine => L-Arginyl-tRNA(Arg). ATP + L-Arginine + tRNA(Arg) <=> AMP + Diphosphate + L-Arginyl-tRNA(Arg) (R03646, EC 6.1.1.19). Catalysed by arginyl-tRNA synthetase: 123426392.
- L-Asparagine => L-Asparaginyl-tRNA(Asn). ATP + L-Asparagine + tRNA(Asn) <=> AMP + Diphosphate + L-Asparaginyl-tRNA(Asn) (R03648, EC 6.1.1.22). Catalysed by asparaginyl-tRNA synthetase: 123425107.
- L-Asparaginyl-tRNA(Asn) => L-Aspartyl-tRNA(Asn). L-Asparaginyl-tRNA(Asn) + L-Glutamate + Orthophosphate + ADP <=> L-Aspartyl-tRNA(Asn) + L-Glutamine + ATP + H2O (R04212, EC 6.3.5.6). Catalysed by aspartyl-tRNA(Asn)/glutamyl-tRNA(Gln) amidotransferase subunit B: 123401738; aspartyl-tRNA(Asn)/glutamyl-tRNA(Gln) amidotransferase subunit C: 123452074.
- L-Glutamine => Glutaminyl-tRNA. ATP + L-Glutamine + tRNA(Gln) <=> AMP + Diphosphate + Glutaminyl-tRNA (R03652, EC 6.1.1.18). Catalysed by glutaminyl-tRNA synthetase: 123442928.
- Glutaminyl-tRNA => L-Glutamyl-tRNA(Gln). Glutaminyl-tRNA + L-Glutamate + Orthophosphate + ADP <=> L-Glutamyl-tRNA(Gln) + L-Glutamine + ATP + H2O (R03905, EC 6.3.5.7). Catalysed by aspartyl-tRNA(Asn)/glutamyl-tRNA(Gln) amidotransferase subunit B: 123401738; aspartyl-tRNA(Asn)/glutamyl-tRNA(Gln) amidotransferase subunit C: 123452074.
- Glycine => Glycyl-tRNA(Gly). ATP + Glycine + tRNA(Gly) <=> AMP + Diphosphate + Glycyl-tRNA(Gly) (R03654, EC 6.1.1.14). Catalysed by glycyl-tRNA synthetase: 123426589; glycyl-tRNA synthetase: 123413444.
- L-Isoleucine => L-Isoleucyl-tRNA(Ile). ATP + L-Isoleucine + tRNA(Ile) <=> AMP + Diphosphate + L-Isoleucyl-tRNA(Ile) (R03656, EC 6.1.1.5). Catalysed by isoleucyl-tRNA synthetase: 123400953.
- L-Methionine => L-Methionyl-tRNA. ATP + L-Methionine + tRNA(Met) <=> AMP + Diphosphate + L-Methionyl-tRNA (R03659, EC 6.1.1.10). Catalysed by methionyl-tRNA synthetase: 123449359.
- L-Tryptophan => L-Tryptophanyl-tRNA(Trp). ATP + L-Tryptophan + tRNA(Trp) <=> AMP + Diphosphate + L-Tryptophanyl-tRNA(Trp) (R03664, EC 6.1.1.2). Catalysed by tryptophanyl-tRNA synthetase: 123444381, 123444651.
- L-Valine => L-Valyl-tRNA(Val). ATP + L-Valine + tRNA(Val) <=> AMP + Diphosphate + L-Valyl-tRNA(Val) (R03665, EC 6.1.1.9). Catalysed by valyl-tRNA synthetase: 123442992.
- L-Aspartate => L-Aspartyl-tRNA(Asp). tRNA(Asp) + L-Aspartate + ATP <=> L-Aspartyl-tRNA(Asp) + Diphosphate + AMP (R05577, EC 6.1.1.12). Catalysed by aspartyl-tRNA synthetase: 123442788.

## Other genes on the map
- trnN-GUU (4525160): tRNA Asn [K14220]
- trnN-GUU (4525175): tRNA Asn [K14220]
- trnD-GUC (4525089): tRNA Asp [K14221]
- trnC-GCA (4525092): tRNA Cys [K14222]
- trnQ-UUG (4525147): tRNA Gln [K14223]
- trnH-GUG (4525094): tRNA His [K14226]
- trnH-GUG (4525116): tRNA His [K14226]
- trnF-GAA (4525139): tRNA Phe [K14231]
- trnW-CCA (4525058): tRNA Trp [K14235]
- trnY-GUA (4525088): tRNA Tyr [K14236]
